Organism: Dioscorea dumetorum
Source: MapMan bin assignment (PLAZA 5.0)

Genes assigned to this bin (7):
DDU059G0014, DDU149G0004, DDU190G0006, DDU202G0016, DDU550G0276, DDU550G0474, DDU559G0012

MapMan bin: Vesicle trafficking > ER export trafficking > protein cargo receptor activities > P24 GPI-anchor protein cargo receptor complex > component p24-delta
Identifier: 22.1.2.1.2
Parent bin: Vesicle trafficking > ER export trafficking > protein cargo receptor activities > P24 GPI-anchor protein cargo receptor complex
